MapMan bin: Cell cycle organisation > mitosis and meiosis > meiotic recombination > meiotic crossover > class II interference-insensitive crossover pathway > Holliday junction resolvase (GEN1)
Species: Davidia involucrata
Database: MapMan bin assignment (PLAZA 5.0)
Identifier: 13.3.5.5.2.3
Parent bin: Cell cycle organisation > mitosis and meiosis > meiotic recombination > meiotic crossover > class II interference-insensitive crossover pathway

Genes assigned to this bin (1):
- Dinv32419
